Pathway: Homologous recombination - Christiangramia salexigens
KEGG pathway grl03440
Organism: Christiangramia salexigens (Prokaryotes > Bacteria > Bacteroidota > Christiangramia)
Genes are placed on KEGG's reference pathway by orthology. The organism may not use every step.
Class: Genetic Information Processing > Replication and repair

Homologous recombination (HR) is essential for the accurate repair of DNA double-strand breaks (DSBs), potentially lethal lesions. HR takes place in the late S-G2 phase of the cell cycle and involves the generation of a single-stranded region of DNA, followed by strand invasion, formation of a Holliday junction, DNA synthesis using the intact strand as a template, branch migration and resolution. It is investigated that RecA/Rad51 family proteins play a central role. The breast cancer susceptibility protein Brca2 and the RecQ helicase BLM (Bloom syndrome mutated) are tumor suppressors that maintain genome integrity, at least in part, through HR.

[Genes]
LPB144_10190: single-stranded-DNA-specific exonuclease RecJ [K07462; EC 3.1.-.-]
LPB144_09225: single-stranded DNA-binding protein [K03111]
LPB144_11260: single-stranded DNA-binding protein [K03111]
LPB144_01145: DNA recombination protein RecF [K03629]
LPB144_10945: DNA repair protein RecO [K03584]
LPB144_05835: recombination protein RecR [K06187]
LPB144_10710: recombinase RecA [K03553]
LPB144_08525: DNA polymerase I [K02335; EC 2.7.7.7]
LPB144_08235: Holliday junction DNA helicase RuvA [K03550]
LPB144_08275: Holliday junction DNA helicase RuvB [K03551; EC 5.6.2.4]
LPB144_08825: crossover junction endodeoxyribonuclease RuvC [K01159; EC 3.1.21.10]
LPB144_06165: ATP-dependent DNA helicase RecG [K03655; EC 5.6.2.4]
LPB144_11380: DNA polymerase III subunit alpha [K02337; EC 2.7.7.7]
LPB144_11565: DNA polymerase III subunit alpha [K02337; EC 2.7.7.7]
LPB144_02500: DNA polymerase III subunit beta [K02338; EC 2.7.7.7]
LPB144_02885: DNA polymerase III, subunit gamma and tau [K02343; EC 2.7.7.7]
LPB144_06100: DNA polymerase III subunit delta [K02340; EC 2.7.7.7]
LPB144_10480: DNA polymerase III subunit delta' [K02341; EC 2.7.7.7]
LPB144_00640: exonuclease [K02342; EC 2.7.7.7]
LPB144_02540: DNA polymerase III subunit epsilon [K02342; EC 2.7.7.7]
LPB144_05825: DNA polymerase III subunit epsilon [K02342; EC 2.7.7.7]
LPB144_07380: DNA polymerase III subunit epsilon [K02342; EC 2.7.7.7]
LPB144_04380: primosomal protein N' [K04066; EC 5.6.2.4]
